A KEGG organism pathway
Organism: Bradyrhizobium roseum (Prokaryotes > Bacteria > Alphaproteobacteria > Bradyrhizobium)
The steps and any description are KEGG's general ones. This genome's genes are matched to them by orthology.

## Reaction sequence 1
1) L-Aspartate => 4-Phospho-L-aspartate. ATP + L-Aspartate <=> ADP + 4-Phospho-L-aspartate (R00480, EC 2.7.2.4). Catalysed by aspartate kinase: QUH67_03065.
2) 4-Phospho-L-aspartate => L-Aspartate 4-semialdehyde. L-Aspartate 4-semialdehyde + Orthophosphate + NADP+ <=> 4-Phospho-L-aspartate + NADPH + H+ (R02291, EC 1.2.1.11). Catalysed by aspartate-semialdehyde dehydrogenase: QUH67_01705, QUH67_17390.
3) L-Aspartate 4-semialdehyde => (2S,4S)-4-Hydroxy-2,3,4,5-tetrahydrodipicolinate. L-Aspartate 4-semialdehyde + Pyruvate <=> (2S,4S)-4-Hydroxy-2,3,4,5-tetrahydrodipicolinate + H2O (R10147, EC 4.3.3.7). Catalysed by 4-hydroxy-tetrahydrodipicolinate synthase: dapA (QUH67_05995), QUH67_06885, QUH67_07040, QUH67_14380, dapA (QUH67_15335), QUH67_15735.
4) (2S,4S)-4-Hydroxy-2,3,4,5-tetrahydrodipicolinate => 2,3,4,5-Tetrahydrodipicolinate. 2,3,4,5-Tetrahydrodipicolinate + NAD+ + H2O <=> (2S,4S)-4-Hydroxy-2,3,4,5-tetrahydrodipicolinate + NADH + H+ (R04198, EC 1.17.1.8). Catalysed by 4-hydroxy-tetrahydrodipicolinate reductase: dapB (QUH67_00770). Alternatively: 2,3,4,5-Tetrahydrodipicolinate + NADP+ + H2O <=> (2S,4S)-4-Hydroxy-2,3,4,5-tetrahydrodipicolinate + NADPH + H+ (R04199, EC 1.17.1.8). Catalysed by 4-hydroxy-tetrahydrodipicolinate reductase: dapB.
5) 2,3,4,5-Tetrahydrodipicolinate => N-Succinyl-2-L-amino-6-oxoheptanedioate. Succinyl-CoA + 2,3,4,5-Tetrahydrodipicolinate + H2O <=> CoA + N-Succinyl-2-L-amino-6-oxoheptanedioate (R04365, EC 2.3.1.117). Catalysed by 2,3,4,5-tetrahydropyridine-2,6-dicarboxylate N-succinyltransferase: dapD (QUH67_32485).
6) N-Succinyl-2-L-amino-6-oxoheptanedioate <=> N-Succinyl-LL-2,6-diaminoheptanedioate. N-Succinyl-LL-2,6-diaminoheptanedioate + 2-Oxoglutarate <=> N-Succinyl-2-L-amino-6-oxoheptanedioate + L-Glutamate (R04475, EC 2.6.1.17). Catalysed by acetylornithine/N-succinyldiaminopimelate aminotransferase: QUH67_17670, QUH67_33560; N-succinyldiaminopimelate aminotransferase: QUH67_21860.
7) N-Succinyl-LL-2,6-diaminoheptanedioate => LL-2,6-Diaminoheptanedioate. N-Succinyl-LL-2,6-diaminoheptanedioate + H2O <=> Succinate + LL-2,6-Diaminoheptanedioate (R02734, EC 3.5.1.18). Catalysed by succinyl-diaminopimelate desuccinylase: dapE (QUH67_32490).
8) LL-2,6-Diaminoheptanedioate <=> meso-2,6-Diaminoheptanedioate (R02735, EC 5.1.1.7). Catalysed by diaminopimelate epimerase: dapF (QUH67_01830).
9) meso-2,6-Diaminoheptanedioate => L-Lysine. meso-2,6-Diaminoheptanedioate <=> L-Lysine + CO2 (R00451, EC 4.1.1.20). Catalysed by diaminopimelate decarboxylase: QUH67_22285, lysA (QUH67_31455).

## Further reactions
  2-Oxoadipate <=> L-2-Aminoadipate. L-2-Aminoadipate + 2-Oxoglutarate <=> 2-Oxoadipate + L-Glutamate (R01939, EC 2.6.1.39). Catalysed by 2-aminoadipate transaminase: QUH67_09380.
  meso-2,6-Diaminoheptanedioate => UDP-N-acetylmuramoyl-L-alanyl-gamma-D-glutamyl-meso-2,6-diaminopimelate. ATP + UDP-N-acetylmuramoyl-L-alanyl-D-glutamate + meso-2,6-Diaminoheptanedioate <=> ADP + Orthophosphate + UDP-N-acetylmuramoyl-L-alanyl-gamma-D-glutamyl-meso-2,6-diaminopimelate (R02788, EC 6.3.2.13). Catalysed by UDP-N-acetylmuramoyl-L-alanyl-D-glutamate--2,6-diaminopimelate ligase: QUH67_28315.
  UDP-N-acetylmuramoyl-L-alanyl-gamma-D-glutamyl-meso-2,6-diaminopimelate => UDP-N-acetylmuramoyl-L-alanyl-D-glutamyl-6-carboxy-L-lysyl-D-alanyl-D-alanine. ATP + UDP-N-acetylmuramoyl-L-alanyl-gamma-D-glutamyl-meso-2,6-diaminopimelate + D-Alanyl-D-alanine <=> ADP + Orthophosphate + UDP-N-acetylmuramoyl-L-alanyl-D-glutamyl-6-carboxy-L-lysyl-D-alanyl-D-alanine (R04617, EC 6.3.2.10). Catalysed by UDP-N-acetylmuramoyl-tripeptide--D-alanyl-D-alanine ligase: murF (QUH67_28310).
  L-Homoserine <=> L-Aspartate 4-semialdehyde. L-Homoserine + NAD+ <=> L-Aspartate 4-semialdehyde + NADH + H+ (R01773, EC 1.1.1.3). Catalysed by homoserine dehydrogenase: QUH67_18920.
  L-Homoserine <=> L-Aspartate 4-semialdehyde. L-Homoserine + NADP+ <=> L-Aspartate 4-semialdehyde + NADPH + H+ (R01775, EC 1.1.1.3). Catalysed by homoserine dehydrogenase: QUH67_18920.

## Compounds on the reference map, across all species
Acetyl-CoA; 2-Oxoglutarate; L-Lysine; L-Aspartate; L-Homoserine; 2-Oxoadipate; L-Aspartate 4-semialdehyde; N6-(L-1,3-Dicarboxypropyl)-L-lysine; LL-2,6-Diaminoheptanedioate; meso-2,6-Diaminoheptanedioate; L-2-Aminoadipate; (R)-2-Hydroxybutane-1,2,4-tricarboxylate; 4-Phospho-L-aspartate; L-2-Amino-6-oxoheptanedioate; 2,3,4,5-Tetrahydrodipicolinate; (Z)-But-1-ene-1,2,4-tricarboxylate; L-2-Aminoadipate 6-semialdehyde; N6-Acetyl-LL-2,6-diaminoheptanedioate; N-Succinyl-LL-2,6-diaminoheptanedioate; N-Succinyl-2-L-amino-6-oxoheptanedioate; UDP-N-acetylmuramoyl-L-alanyl-gamma-D-glutamyl-meso-2,6-diaminopimelate; UDP-N-acetylmuramoyl-L-alanyl-D-glutamyl-6-carboxy-L-lysyl-D-alanyl-D-alanine; alpha-Aminoadipoyl-S-acyl enzyme; N-Acetyl-L-2-amino-6-oxopimelate; L-2-Aminoadipate adenylate; Homoisocitrate; L-Pyrrolysine; LysW-gamma-L-alpha-aminoadipate; LysW-gamma-L-alpha-aminoadipyl 6-phosphate; LysW-gamma-L-alpha-aminoadipate 6-semialdehyde; LysW-gamma-L-lysine; (2S,4S)-4-Hydroxy-2,3,4,5-tetrahydrodipicolinate; (2R,3R)-3-Methylornithine; (2R,3R)-3-Methylornithinyl-N6-lysine; (2R,3R)-3-Methylglutamyl-5-semialdehyde-N6-lysine

This pathway is Lysine biosynthesis - Bradyrhizobium roseum.
KEGG pathway bros00300
Class: Metabolism > Amino acid metabolism

## Modules complete in this genome
  Lysine biosynthesis, succinyl-DAP pathway, aspartate => lysine (M00016)

## Related pathways
  Glycolysis / Gluconeogenesis; Citrate cycle (TCA cycle); Alanine, aspartate and glutamate metabolism; Glycine, serine and threonine metabolism; Lysine degradation; Peptidoglycan biosynthesis; Pyruvate metabolism
